A KEGG organism pathway
Organism: Pogona vitticeps (central bearded dragon) (Eukaryotes > Animals > Reptiles > Squamata)
Projected from a reference pathway through KEGG orthologs, so not all of it need apply to this organism.

[Interactions and regulation (reference wiring, genes placed by orthology)]
* AMFR activates the complex of RPS27A group (RPS27A, UBC, 110072526 [RP-L40e], 110072527 [RP-L40e]) + MFN1 group (MFN1, MFN2, RHOT1, RHOT2, FKBP8, TOMM70, 110077300 [FKBP8]) by ubiquitination.
* SMURF2/SMURF1 activates the complex of RPS27A group + MFN1 group by ubiquitination.
* TRAF2 activates the complex of RPS27A group + MFN1 group by ubiquitination.
* MARCHF5/110072140 [MARCH5] activates the complex of RPS27A group + MFN1 group by ubiquitination.
* AMBRA1 activates PINK1 and HUWE1.
* PINK1 activates BCL2L1 by phosphorylation.
* BCL2L1 inhibits PGAM5.
* PGAM5 inhibits FUNDC1 by dephosphorylation.
* FUNDC1 binds GABARAPL2 group (GABARAPL2, GABARAP, GABARAPL1, MAP1LC3A, MAP1LC3C, MAP1LC3B, 110071745 [MAP1LC]).
* HUWE1 activates the complex of RPS27A group + MFN1 group by ubiquitination.
* The complex of PINK1 + TOMM40L/TOMM40 + TOMM70 + TOMM20/TOMM20L + TOMM7 activates SIAH1, ARIH1 and BECN1.
* The complex of PINK1 + TOMM40L/TOMM40 + TOMM70 + TOMM20/TOMM20L + TOMM7 activates PRKN by phosphorylation.
* ARIH1 activates the complex of RPS27A group + MFN1 group by ubiquitination.
* SIAH1 activates the complex of RPS27A group + MFN1 group by ubiquitination.
* PRKN activates the complex of RPS27A group + MFN1 group by ubiquitination.
* PRKN inhibits MFN2.
* MFN2 binds OPA1.
* MUL1/110091602 [MUL1] activates the complex of RPS27A group + MFN1 group by ubiquitination.
* TBK1 activates SQSTM1, CALCOCO2 and OPTN by phosphorylation.
* CALCOCO2 binds GABARAPL2 group.
* SQSTM1 binds GABARAPL2 group.
* OPTN binds GABARAPL2 group.
* USP8 activates PRKN.
* USP15 inhibits MFN1 group.
* MFN1 group binds TAX1BP1, SQSTM1, CALCOCO2, OPTN and NBR1.
* TAX1BP1 binds GABARAPL2 group.
* NBR1 binds GABARAPL2 group.
* USP30 inhibits MFN1 group.
* CSNK2A2 group (CSNK2A2, CSNK2A1, CSNK2B, 110084827 [CSNK2A]) inhibits FUNDC1 by phosphorylation.
* SRC inhibits FUNDC1 by phosphorylation.
* ULK1 activates FUNDC1, BNIP3/110079832 [BNIP3] and BNIP3L by phosphorylation.
* BNIP3L binds GABARAPL2 group.
* BNIP3/110079832 [BNIP3] binds GABARAPL2 group.
* EIF2AK3 phosphorylates EIF2S1.
* EIF2S1 activates ATF4.
* ATF4 induces expression of PRKN.
* HRAS group (HRAS, KRAS, NRAS, MRAS, RRAS, RRAS2, 110078528 [KRAS]) indirectly activates HIF1A.
* HIF1A induces expression of BNIP3/110079832 [BNIP3] and BNIP3L.
* MAPK9/MAPK10/MAPK8 activates JUN by phosphorylation.
* E2F1 induces expression of BNIP3/110079832 [BNIP3].
* RELA represses expression of BNIP3/110079832 [BNIP3].
* BCL2L13 binds GABARAPL2 group.
* FKBP8/110077300 [FKBP8] binds GABARAPL2 group.
* MUL1/110091602 [MUL1] binds GABARAPL2 group.
* SAMM50 binds GABARAPL2 group.
* PHB2 binds GABARAPL2 group.
* NLRX1 binds GABARAPL2 group.
* MTX3/MTX1/MTX2 binds GABARAPL2 group.
* FOXO3 activates CITED2.
* CITED2 represses expression of BNIP3L.
* SP1 induces expression of BNIP3L.
* TP53 induces expression of BNIP3L.
* RABGEF1 activates RAB5A/RAB5B/RAB5C.
* The complex of MON1A/110081141 [MON1] + CCZ1 activates RAB7A/RAB7B/110078636 [RAB7A].
* PRKN indirectly activates MITF, TFEB and TFE3.
* FIS1 activates TBC1D15/TBC1D17/110074432 [TBC1D15].
* TBC1D15/TBC1D17/110074432 [TBC1D15] activates RAB7A/RAB7B/110078636 [RAB7A].

[Genes]
* HRAS (110074175): GTPase HRas [K02833]
* 110072526: ubiquitin-60S ribosomal protein L40-like [K02927]
* 110072527: ubiquitin-60S ribosomal protein L40 [K02927]
* RPS27A (110087081): ubiquitin-40S ribosomal protein S27a [K02977]
* CSNK2A2 (110081285): casein kinase II subunit alpha' [K03097; EC 2.7.11.1]
* 110084827: casein kinase II subunit alpha-like [K03097; EC 2.7.11.1]
* CSNK2A1 (110086037): LOW QUALITY PROTEIN: casein kinase II subunit alpha [K03097; EC 2.7.11.1]
* CSNK2B (110070679): casein kinase II subunit beta isoform X1 [K03115]
* TRAF2 (110087462): TNF receptor-associated factor 2 [K03173; EC 2.3.2.27]
* EIF2S1 (110082326): translation initiation factor 2 subunit 1 [K03237]
* ATF4 (110088080): cyclic AMP-dependent transcription factor ATF-4 [K04374]
* MAPK9 (110073473): mitogen-activated protein kinase 9 isoform X1 [K04440; EC 2.7.11.24]
* MAPK10 (110085327): mitogen-activated protein kinase 10 isoform X1 [K04440; EC 2.7.11.24]
* MAPK8 (110087777): mitogen-activated protein kinase 8 isoform X1 [K04440; EC 2.7.11.24]
* JUN (110077124): transcription factor AP-1 [K04448]
* TP53 (110087754): cellular tumor antigen p53 [K04451]
* SIAH1 (110076296): E3 ubiquitin-protein ligase SIAH1 isoform X1 [K04506; EC 2.3.2.27]
* PRKN (110087285): E3 ubiquitin-protein ligase parkin isoform X1 [K04556; EC 2.3.2.31]
* BCL2L1 (110086731): bcl-2-like protein 1 [K04570]
* SMURF2 (110073327): E3 ubiquitin-protein ligase SMURF2 [K04678; EC 2.3.2.26]
* SMURF1 (110087204): E3 ubiquitin-protein ligase SMURF1 [K04678; EC 2.3.2.26]
* SP1 (110074383): transcription factor Sp1 isoform X1 [K04684]
* RELA (110069799): transcription factor p65 [K04735]
* TBK1 (110075119): LOW QUALITY PROTEIN: serine/threonine-protein kinase TBK1 [K05410; EC 2.7.11.10]
* PINK1 (110072691): serine/threonine-protein kinase PINK1, mitochondrial [K05688; EC 2.7.11.1]
* SRC (110076767): proto-oncogene tyrosine-protein kinase Src isoform X1 [K05704; EC 2.7.10.2]
* MFN2 (110073212): mitofusin 2 [K06030; EC 3.6.5.-]
* SAMM50 (110076626): sorting and assembly machinery component 50 homolog [K07277]
* 110078528: GTPase HRas-like [K07827]
* KRAS (110082993): GTPase KRas isoform X1 [K07827]
* NRAS (110072322): GTPase NRas isoform X1 [K07828]
* RRAS (110079153): ras-related protein R-Ras [K07830]
* RRAS2 (110083181): ras-related protein R-Ras2 [K07830]
* MRAS (110085358): Ras-related protein M-Ras [K07831]
* RHOT1 (110073870): mitochondrial Rho GTPase 1 [K07870; EC 3.6.5.-]
* RHOT2 (110089417): mitochondrial Rho GTPase 2 [K07871; EC 3.6.5.-]
* RAB5A (110086461): ras-related protein Rab-5A [K07887]
* RAB5B (110073523): ras-related protein Rab-5B [K07888]
* RAB5C (110074881): ras-related protein Rab-5C [K07889]
* 110078636: ras-related protein Rab-7a-like isoform X1 [K07897; EC 3.6.5.2]
* RAB7A (110081407): ras-related protein Rab-7a [K07897; EC 3.6.5.2]
* RAB7B (110081239): ras-related protein Rab-7b [K07898]
* HIF1A (110090015): hypoxia-inducible factor 1-alpha isoform X1 [K08268]
* BECN1 (110080256): beclin [K08334]
* GABARAPL2 (110076328): gamma-aminobutyric acid receptor-associated protein-like 2 [K08341]
* GABARAP (110082372): gamma-aminobutyric acid receptor-associated protein [K08341]
* GABARAPL1 (110090845): gamma-aminobutyric acid receptor-associated protein-like 1 [K08341]
* UBC (110076604): polyubiquitin-B [K08770]
* UBC (110087399): polyubiquitin-C [K08770]
* EIF2AK3 (110086330): eukaryotic translation initiation factor 2-alpha kinase 3 isoform X1 [K08860; EC 2.7.11.1]
* TFE3 (110081166): transcription factor E3 [K09105]
* FOXO3 (110083133): forkhead box protein O3 [K09408]
* MITF (110077705): microphthalmia-associated transcription factor isoform X1 [K09455]
* 110077300: peptidyl-prolyl cis-trans isomerase FKBP8-like [K09574; EC 5.2.1.8]
* FKBP8 (110090588): peptidyl-prolyl cis-trans isomerase FKBP8 isoform X1 [K09574; EC 5.2.1.8]
* MAP1LC3A (110070623): microtubule-associated proteins 1A/1B light chain 3A [K10435]
* 110071745: microtubule-associated proteins 1A/1B light chain 3C-like isoform X1 [K10435]
* MAP1LC3C (110075872): microtubule-associated proteins 1A/1B light chain 3C [K10435]
* MAP1LC3B (110076309): microtubule-associated proteins 1A/1B light chain 3B [K10435]
* HUWE1 (110078623): E3 ubiquitin-protein ligase HUWE1 isoform X1 [K10592; EC 2.3.2.26]
* AMFR (110085701): E3 ubiquitin-protein ligase AMFR [K10636; EC 2.3.2.36]
* 110072140: E3 ubiquitin-protein ligase MARCH5-like [K10660; EC 2.3.2.27]
* MARCHF5 (110073582): E3 ubiquitin-protein ligase MARCH5 isoform X1 [K10660; EC 2.3.2.27]
* TOMM40L (110081064): mitochondrial import receptor subunit TOM40B [K11518]
* TOMM40 (110089456): mitochondrial import receptor subunit TOM40 homolog [K11518]
* USP8 (110077229): ubiquitin carboxyl-terminal hydrolase 8 isoform X1 [K11839; EC 3.4.19.12]
* USP30 (110083418): ubiquitin carboxyl-terminal hydrolase 30 [K11851; EC 3.4.19.12]
* ARIH1 (110084390): LOW QUALITY PROTEIN: E3 ubiquitin-protein ligase ARIH1-like [K11968; EC 2.3.2.31]
* NLRX1 (110078572): NLR family member X1 [K12653]
* 110082643: transitional endoplasmic reticulum ATPase-like [K13525]
* VCP (110082807): transitional endoplasmic reticulum ATPase isoform X1 [K13525]
* SQSTM1 (110073484): sequestosome-1 isoform X1 [K14381]
* BNIP3 (110075154): BCL2/adenovirus E1B 19 kDa protein-interacting protein 3 [K15464]
* 110079832: BCL2/adenovirus E1B 19 kDa protein-interacting protein 3-like isoform X1 [K15464]
* BNIP3L (110090514): BCL2/adenovirus E1B 19 kDa protein-interacting protein 3-like [K15465]
* BCL2L13 (110076692): Bcl-2-like protein 13 [K15485]
* TFEB (110080514): transcription factor EB [K15590]
* PGAM5 (110087925): serine/threonine-protein phosphatase PGAM5, mitochondrial [K15637; EC 3.1.3.16]
* MUL1 (110072625): mitochondrial ubiquitin ligase activator of NFKB 1 isoform X1 [K15688; EC 2.3.2.27]
* 110091602: mitochondrial ubiquitin ligase activator of nfkb 1-A-like [K15688; EC 2.3.2.27]
* OPA1 (110087102): dynamin-like 120 kDa protein, mitochondrial [K17079; EC 3.6.5.5]
* PHB2 (110084641): prohibitin-2 isoform X1 [K17081]
* E2F1 (110090563): transcription factor E2F1 isoform X1 [K17454]
* TOMM70 (110074612): mitochondrial import receptor subunit TOM70 isoform X1 [K17768]
* TOMM20 (110075545): mitochondrial import receptor subunit TOM20 homolog [K17770]
* TOMM20L (110083774): TOMM20-like protein 1 [K17770]
* TOMM7 (110072664): mitochondrial import receptor subunit TOM7 homolog [K17771]
* MTX3 (110073971): metaxin [K17776]
* MTX1 (110081068): metaxin [K17776]
* MTX2 (110085786): metaxin [K17776]
* ATG9A (110078185): autophagy-related protein 9 [K17907]
* ATG9B (110082533): autophagy-related protein 9 [K17907]
* FIS1 (110087646): mitochondrial fission 1 protein [K17969]
* AMBRA1 (110081812): activating molecule in BECN1-regulated autophagy protein 1 [K17985]
* FUNDC1 (110074085): FUN14 domain-containing protein 1 [K17986]
* NBR1 (110080271): next to BRCA1 gene 1 protein [K17987]
* TBC1D17 (110078501): TBC1 domain family member 17 [K19945]
* OPTN (110081234): optineurin [K19946]
* RABGEF1 (110084518): Rab5 GDP/GTP exchange factor [K20131]
* 110074432: TBC1 domain family member 15 [K20168]
* TBC1D15 (110084899): TBC1 domain family member 15 [K20168]
* MON1A (110076835): vacuolar fusion protein MON1 [K20195]
* 110081141: vacuolar fusion protein MON1 [K20195]
* USP15 (110075108): ubiquitin carboxyl-terminal hydrolase 15 isoform X1 [K21343; EC 3.4.19.12]
* TAX1BP1 (110072324): Tax1-binding protein 1 [K21347]
* CALCOCO2 (110090870): calcium-binding and coiled-coil domain-containing protein 2 [K21348]
* MFN1 (110081913): mitofusin 1 [K21356; EC 3.6.5.-]
* ULK1 (110076575): serine/threonine-protein kinase ULK1 isoform X1 [K21357; EC 2.7.11.1]
* CITED2 (110090605): Cbp/p300-interacting transactivator 2 [K21361]
* CCZ1 (110082200): vacuolar fusion protein CCZ1, animal type [K27045]

This pathway is Mitophagy - animal - Pogona vitticeps (central bearded dragon).
KEGG pathway pvt04137
Class: Cellular Processes > Transport and catabolism
